Organism: Lotus japonicus
Source: MapMan bin assignment (MapMan store resource 543)

Genes assigned to this bin (1):
- matK (maturase K)

MapMan bin: RNA processing > organelle machinery > pre-RNA splicing > plastidial RNA splicing > maturase (MatK)
Identifier: 16.6.1.1.7
Parent bin: RNA processing > organelle machinery > pre-RNA splicing > plastidial RNA splicing
